EMBL GEMs Salegentibacter salegens ACAM 48: Membrane Lipid Metabolism
Organism: Salegentibacter salegens ACAM 48
44 reactions and 27 genes.
The model file names no subsystems; reactions are grouped by the subsystem or pathway that their identifiers have in BiGG, VMH, KEGG or MetaCyc, so a group may be only a fragment of its pathway.

1. Acetyl-CoA C-acyltransferase (decanoyl-CoA) (r), EC 2.3.1.9
   3-Oxododecanoyl-CoA + CoA → Acetyl-CoA + Decanoyl-CoA (n-C10:0CoA)  (cytosol)
   Genes: WP_079734326.1

2. Acetyl-CoA C-acetyltransferase, EC 2.3.1.9
   2 Acetyl-CoA ⇌ Acetoacetyl-CoA + CoA  (cytosol)
   Genes: WP_079734073.1 or WP_079734326.1

3. 3-hydroxyacyl-CoA dehydrogenase (acetoacetyl-CoA), EC 1.1.1.35
   Acetoacetyl-CoA + H+ + NADH ⇌ (S)-3-Hydroxybutanoyl-CoA + NAD+  (cytosol)
   Genes: WP_079734406.1

4. 3-hydroxyacyl-CoA dehydratase (3-hydroxybutanoyl-CoA), EC 4.2.1.55
   (S)-3-Hydroxybutanoyl-CoA ⇌ Crotonoyl-CoA + H2O  (cytosol)
   Genes: WP_079735557.1

5. Acyl-CoA dehydrogenase (butanoyl-CoA), EC 1.3.99.3
   Butanoyl-CoA + FAD ⇌ Crotonoyl-CoA + FADH2  (cytosol)
   Genes: WP_079735965.1 or WP_079736065.1

6. Acetyl-CoA C-acyltransferase (butanoyl-CoA) (r), EC 2.3.1.9
   Acetyl-CoA + Butanoyl-CoA ⇌ 3-Oxohexanoyl-CoA + CoA  (cytosol)
   Genes: WP_079734326.1

7. 3-hydroxyacyl-CoA dehydrogenase (3-oxohexanoyl-CoA), EC 1.1.1.35
   3-Oxohexanoyl-CoA + H+ + NADH ⇌ (S)-3-Hydroxyhexanoyl-CoA + NAD+  (cytosol)
   Genes: WP_079734324.1 or WP_079734406.1

8. 3-hydroxyacyl-CoA dehydratase (3-hydroxyhexanoyl-CoA), EC 4.2.1.74
   (S)-3-Hydroxyhexanoyl-CoA ⇌ H2O + Trans-Hex-2-enoyl-CoA  (cytosol)
   Genes: WP_079735557.1

9. Acyl-CoA dehydrogenase (hexanoyl-CoA), EC 1.3.99.3
   FAD + Hexanoyl-CoA (n-C6:0CoA) ⇌ FADH2 + Trans-Hex-2-enoyl-CoA  (cytosol)
   Genes: WP_079735965.1 or WP_079736065.1

10. Acetyl-CoA C-acyltransferase (hexanoyl-CoA) (r), EC 2.3.1.9
   Acetyl-CoA + Hexanoyl-CoA (n-C6:0CoA) ⇌ 3-Oxooctanoyl-CoA + CoA  (cytosol)
   Genes: WP_079734326.1

11. 3-hydroxyacyl-CoA dehydrogenase (3-oxooctanoyl-CoA), EC 1.1.1.35
   3-Oxooctanoyl-CoA + H+ + NADH ⇌ (S)-3-Hydroxyoctanoyl-CoA + NAD+  (cytosol)
   Genes: WP_079734324.1 or WP_079734406.1

12. 3-hydroxyacyl-CoA dehydratase (3-hydroxyoctanoyl-CoA), EC 4.2.1.74
   (S)-3-Hydroxyoctanoyl-CoA ⇌ H2O + Trans-Oct-2-enoyl-CoA  (cytosol)
   Genes: WP_079735557.1

13. Acyl-CoA dehydrogenase (octanoyl-CoA), EC 1.3.99.3
   FAD + Octanoyl-CoA (n-C8:0CoA) ⇌ FADH2 + Trans-Oct-2-enoyl-CoA  (cytosol)
   Genes: WP_079735965.1

14. Acetyl-CoA C-acyltransferase (octanoyl-CoA) (r), EC 2.3.1.9
   Acetyl-CoA + Octanoyl-CoA (n-C8:0CoA) ⇌ 3-Oxodecanoyl-CoA + CoA  (cytosol)
   Genes: WP_079734326.1

15. 3-hydroxyacyl-CoA dehydrogenase (3-oxodecanoyl-CoA), EC 1.1.1.35
   3-Oxodecanoyl-CoA + H+ + NADH ⇌ (S)-3-Hydroxydecanoyl-CoA + NAD+  (cytosol)
   Genes: WP_079734324.1 or WP_079734406.1

16. 3-hydroxyacyl-CoA dehydratase (3-hydroxydecanoyl-CoA), EC 4.2.1.74
   (S)-3-Hydroxydecanoyl-CoA ⇌ Trans-Dec-2-enoyl-CoA + H2O  (cytosol)
   Genes: WP_079735557.1

17. Acyl-CoA dehydrogenase (decanoyl-CoA), EC 1.3.99.3
   Decanoyl-CoA (n-C10:0CoA) + FAD ⇌ Trans-Dec-2-enoyl-CoA + FADH2  (cytosol)
   Genes: WP_079735965.1

18. Acetyl-CoA C-acyltransferase (dodecanoyl-CoA) (r), EC 2.3.1.9
   Acetyl-CoA + Dodecanoyl-CoA (n-C12:0CoA) ⇌ 3-Oxotetradecanoyl-CoA + CoA  (cytosol)
   Genes: WP_079734326.1

19. 3-hydroxyacyl-CoA dehydrogenase (3-oxotetradecanoyl-CoA), EC 1.1.1.35
   3-Oxotetradecanoyl-CoA + H+ + NADH ⇌ (S)-3-Hydroxytetradecanoyl-CoA + NAD+  (cytosol)
   Genes: WP_079734324.1 or WP_079734406.1

20. 3-hydroxyacyl-CoA dehydratase (3-hydroxytetradecanoyl-CoA), EC 4.2.1.74
   (S)-3-Hydroxytetradecanoyl-CoA ⇌ H2O + Trans-Tetradec-2-enoyl-CoA  (cytosol)
   Genes: WP_079735557.1

21. Acyl-CoA dehydrogenase (tetradecanoyl-CoA), EC 1.3.99.3
   FAD + Tetradecanoyl-CoA (n-C14:0CoA) ⇌ FADH2 + Trans-Tetradec-2-enoyl-CoA  (cytosol)
   Genes: WP_079735965.1

22. 3-cis-2-trans-enoyl-CoA isomerase, EC 5.3.3.8
   Tetradecenoyl-CoA (n-C14:1CoA) ⇌ Trans-Tetradec-2-enoyl-CoA  (cytosol)
   Genes: WP_079735557.1

23. Acetyl-CoA C-acyltransferase (tetradecanoyl-CoA) (r), EC 2.3.1.9
   Acetyl-CoA + Tetradecanoyl-CoA (n-C14:0CoA) ⇌ 3-Oxohexadecanoyl-CoA + CoA  (cytosol)
   Genes: WP_079734326.1

24. 3-hydroxyacyl-CoA dehydrogenase (3-oxohexadecanoyl-CoA), EC 1.1.1.35
   3-Oxohexadecanoyl-CoA + H+ + NADH ⇌ (S)-3-Hydroxyhexadecanoyl-CoA + NAD+  (cytosol)
   Genes: WP_079734324.1 or WP_079734406.1

25. 3-hydroxyacyl-CoA dehydratase (3-hydroxyhexadecanoyl-CoA), EC 4.2.1.74
   (S)-3-Hydroxyhexadecanoyl-CoA ⇌ H2O + Trans-Hexadec-2-enoyl-CoA  (cytosol)
   Genes: WP_079735557.1

26. Acyl-CoA dehydrogenase (hexadecanoyl-CoA), EC 1.3.99.3
   FAD + Palmitoyl-CoA (n-C16:0CoA) ⇌ FADH2 + Trans-Hexadec-2-enoyl-CoA  (cytosol)
   Genes: WP_079735965.1

27. 3-cis-2-trans-enoyl-CoA isomerase, EC 5.3.3.8
   Hexadecenoyl-CoA (n-C16:1CoA) ⇌ Trans-Hexadec-2-enoyl-CoA  (cytosol)
   Genes: WP_079735557.1

28. Acetyl-CoA acyltransferase (hexadecanoyl-CoA), (r)
   3-Oxooctadecanoyl-CoA + CoA ⇌ Acetyl-CoA + Palmitoyl-CoA (n-C16:0CoA)  (cytosol)

29. Acetyl-CoA carboxylase, EC 6.4.1.2
   Acetyl-CoA + ATP + Bicarbonate → ADP + H+ + Malonyl-CoA + Phosphate  (cytosol)
   Genes: (WP_079735032.1 and WP_079735034.1) or (WP_075327587.1 and WP_079734851.1 and WP_079735501.1 and WP_079735502.1)

30. Malonyl-CoA-ACP transacylase, EC 2.3.1.86
   Acyl carrier protein + Malonyl-CoA ⇌ CoA + Malonyl-[acyl-carrier protein]  (cytosol)
   Genes: WP_079733791.1 or (WP_079733791.1 and WP_079734128.1)

31. Beta-ketoacyl-ACP synthase, EC 2.3.1.86
   Acetyl-ACP + H+ + Malonyl-[acyl-carrier protein] → Acyl carrier protein + Acetoacetyl-ACP + CO2  (cytosol)
   Genes: WP_079734063.1 or WP_079735364.1 or WP_079735500.1 or WP_079735662.1 or WP_079736520.1 or (WP_079733636.1 and WP_079735364.1)

32. Acetyl-CoA ACP transacylase, EC 2.3.1.86
   Acyl carrier protein + Acetyl-CoA ⇌ Acetyl-ACP + CoA  (cytosol)
   Genes: WP_079733636.1 or WP_079734063.1 or WP_079735364.1 or WP_079735500.1 or WP_079735662.1 or WP_079736095.1 or (WP_013069791.1 and WP_079736095.1)

33. Beta-ketoacyl-ACP synthase (2), EC 2.3.1.180
   Acetyl-CoA + H+ + Malonyl-[acyl-carrier protein] → Acetoacetyl-ACP + CO2 + CoA  (cytosol)
   Genes: WP_079734063.1 or WP_079735364.1 or WP_079735500.1 or WP_079736095.1 or (WP_079733636.1 and WP_079735364.1)

34. 3-hydroxy-myristoyl-ACP synthesis
   Dodecanoyl-ACP (n-C12:0ACP) + 2 H+ + Malonyl-[acyl-carrier protein] + NADPH → (R)-3-Hydroxytetradecanoyl-[acyl-carrier protein] + Acyl carrier protein + CO2 + NADP+  (cytosol)
   Genes: (WP_079734978.1 and WP_079735364.1) or (WP_079733626.1 and WP_079733636.1 and WP_079735364.1) or (WP_079733636.1 and WP_079734978.1 and WP_079735364.1)

35. Malonyl-ACP decarboxylase, EC 4.1.1.87
   H+ + Malonyl-[acyl-carrier protein] → Acetyl-ACP + CO2  (cytosol)
   Genes: WP_079734063.1 or WP_079735364.1 or WP_079735500.1

36. Acyl-CoA dehydrogenase (dodecanoyl-CoA), EC 1.3.99.3
   Dodecanoyl-CoA (n-C12:0CoA) + FAD → Trans-Dodec-2-enoyl-CoA + FADH2  (cytosol)
   Genes: WP_079735965.1

37. 3-hydroxyacyl-CoA dehydratase (3-hydroxydodecanoyl-CoA), EC 4.2.1.74
   (S)-3-Hydroxydodecanoyl-CoA ⇌ Trans-Dodec-2-enoyl-CoA + H2O  (cytosol)
   Genes: WP_079735557.1

38. Acyl-CoA dehydrogenase (octadecanoyl-CoA)
   FAD + Stearoyl-CoA (n-C18:0CoA) ⇌ FADH2 + Trans-Octadec-2-enoyl-CoA  (cytosol)
   Genes: WP_079735965.1

39. 3-cis-2-trans-enoyl-CoA isomerase, EC 5.3.3.8
   Octadecenoyl-CoA (n-C18:1CoA) ⇌ Trans-Octadec-2-enoyl-CoA  (cytosol)
   Genes: WP_079735557.1

40. 3-hydroxyacyl-CoA dehydratase (3-hydroxyoctadecanoyl-CoA), EC 4.2.1.134
   (S)-3-Hydroxyoctadecanoyl-CoA ⇌ H2O + Trans-Octadec-2-enoyl-CoA  (cytosol)
   Genes: WP_079734126.1 or WP_079735557.1

41. 3-hydroxyacyl-CoA dehydrogenase (3-oxododecanoyl-CoA), EC 1.1.1.35
   3-Oxododecanoyl-CoA + H+ + NADH ⇌ (S)-3-Hydroxydodecanoyl-CoA + NAD+  (cytosol)
   Genes: WP_079734324.1 or WP_079734406.1

42. 3-hydroxyacyl-CoA dehydrogenase (3-oxooctadecanoyl-CoA), peroxisomal, EC 1.1.1.35
   3-Oxooctadecanoyl-CoA + H+ + NADH ⇌ (S)-3-Hydroxyoctadecanoyl-CoA + NAD+  (cytosol)
   Genes: WP_079734406.1

43. CDP-Diacylglycerol pyrophostatase (Ecoli)
   H2O + 0.02 CDPdiacylglycerol (E coli) → CMP + 2 H+ + 0.02 Phosphatidate (E.coli)  (cytosol)

44. CDP-Diacylglycerol synthetase (Ecoli)
   CTP + H+ + 0.02 Phosphatidate (E.coli) ⇌ Diphosphate + 0.02 CDPdiacylglycerol (E coli)  (cytosol)
   Genes: WP_079736344.1

Genes: WP_079734073.1, WP_079734326.1, WP_079735032.1, WP_079735034.1, WP_075327587.1, WP_079734851.1, WP_079735501.1, WP_079735502.1, WP_079735965.1, WP_079736065.1, WP_079733636.1, WP_079734063.1, WP_079735364.1, WP_079735500.1, WP_079735662.1, WP_079736095.1, WP_013069791.1, WP_079735557.1, WP_079736344.1, WP_079734126.1, WP_079734406.1, WP_079734324.1, WP_079736520.1, WP_079734978.1, WP_079733626.1, WP_079733791.1, WP_079734128.1